NAD Metabolism in Leptospira wolbachii serovar Codice str CDC
Subsystem of EMBL GEMs Leptospira wolbachii serovar Codice str CDC, a genome-scale metabolic model of Leptospira wolbachii serovar Codice str CDC. It holds 3 reactions and 1 gene.
The model file names no subsystems; reactions are grouped by the subsystem or pathway that their identifiers have in BiGG, VMH, KEGG or MetaCyc, so a group may be only a fragment of its pathway.

- H2O + NMN -> Phosphate + N Ribosylnicotinamide C11H15N2O5 in the cytosol. Nicotinamide ribonucleotide phosphohydrolase (EC 3.1.3.5), encoded by WP_015681667.1.
- H+ + Nicotinate + Alpha-D-Ribose 1-phosphate -> Phosphate + Nicotinate D-ribonucleoside in the cytosol. Nucleotide phosphatase (EC 2.4.2.1), no gene assigned.
- ATP + Nicotinate D-ribonucleoside -> ADP + H+ + Nicotinate D-ribonucleotide in the cytosol. Nicotinate D-ribonucleotide synthase (ATP) (EC 2.7.1.173), no gene assigned.